# alpha-Linolenic acid metabolism - Pseudoalteromonas piscicida
KEGG pathway ppis00592
Organism: Pseudoalteromonas piscicida (Prokaryotes > Bacteria > other Gammaproteobacteria > Pseudoalteromonas)
Projected from a reference pathway through KEGG orthologs, so not all of it need apply to this organism.
Class: Metabolism > Lipid metabolism

Reactions:
* 3-Oxo-OPC8-CoA => OPC6-CoA. OPC6-CoA + Acetyl-CoA <=> CoA + 3-Oxo-OPC8-CoA (R07891, EC 2.3.1.16). Catalysed by acetyl-CoA acyltransferase: B1L02_00045, fadI (B1L02_19250).
* 3-Oxo-OPC6-CoA => OPC4-CoA. OPC4-CoA + Acetyl-CoA <=> CoA + 3-Oxo-OPC6-CoA (R07895, EC 2.3.1.16). Catalysed by acetyl-CoA acyltransferase: B1L02_00045, fadI.
* 3-Oxo-OPC4-CoA => (+)-7-Isojasmonic acid CoA. (+)-7-Isojasmonic acid CoA + Acetyl-CoA <=> CoA + 3-Oxo-OPC4-CoA (R07899, EC 2.3.1.16). Catalysed by acetyl-CoA acyltransferase: B1L02_00045, fadI.
* Phosphatidylcholine => (9Z,12Z,15Z)-Octadecatrienoic acid. Phosphatidylcholine + H2O <=> 1-Acyl-sn-glycero-3-phosphocholine + (9Z,12Z,15Z)-Octadecatrienoic acid (R07859, EC 3.1.1.4). Catalysed by phospholipase A1/A2: B1L02_01245.
* Phosphatidylcholine => (9Z,12Z,15Z)-Octadecatrienoic acid. Phosphatidylcholine + H2O <=> 2-Acyl-sn-glycero-3-phosphocholine + (9Z,12Z,15Z)-Octadecatrienoic acid (R07860, EC 3.1.1.32). Catalysed by phospholipase A1/A2: B1L02_01245.
